EMBL GEMs Parapedobacter indicus RK1: Nitrogen metabolism
Organism: Parapedobacter indicus RK1
9 reactions and 6 genes.
The model file names no subsystems; reactions are grouped by the subsystem or pathway that their identifiers have in BiGG, VMH, KEGG or MetaCyc, so a group may be only a fragment of its pathway.

- Agmatine + H2O => H+ + Ammonium + N-Carbamoylputrescine in the cytosol. Agmatine deaminase (EC 3.5.3.12), encoded by WP_090622859.1.
- 2 H+ + 2 H2O + N-Carbamoylputrescine => Bicarbonate + Ammonium + Putrescine in the cytosol. N-carbamoylputrescine amidohydrolase, encoded by WP_090622861.1.
- Allantoin + H2O => Allantoate + H+ in the cytosol. Allantoinase (EC 3.5.2.5), encoded by WP_090625275.1.
- CO2 + 5,10-Methylenetetrahydrofolate + NADH + Ammonium => Glycine + NAD+ + 5,6,7,8-Tetrahydrofolate in the cytosol. GLYCL 2 (EC 2.1.2.10), encoded by WP_090626277.1.
- CO2 + H2O <=> Carbonic acid in the cytosol. Carboxylic acid dissociation, encoded by WP_090628195.1.
- 2 H+ + Nitrate + 2 Reduced ferredoxin => H2O + Nitrite + 2 Oxidized ferredoxin in the cytosol. Ferredoxin-nitrate reductase (EC 1.7.7.2), encoded by WP_090628129.1.
- Ubiquinol-8 [cytosol] + Nitrate [periplasm] => Ubiquinone-8 [cytosol] + H2O [periplasm] + Nitrite [periplasm]. Nitrate reductase (Ubiquinol-8), no gene assigned.
- 3 Menaquinol 8 [cytosol] + 2 H+ [periplasm] + Nitrite [periplasm] => 3 Menaquinone 8 [cytosol] + 2 H2O [periplasm] + Ammonium [periplasm]. Nitrite Reductase (Menaquinole-8, periplasm), no gene assigned.
- 2 H+ + H2O + (-)-Ureidoglycolate => CO2 + Glyoxylate + 2 Ammonium in the cytosol. Ureidoglycolate hydrolase (EC 3.5.3.19), no gene assigned.

Genes: WP_090622859.1, WP_090625275.1, WP_090622861.1, WP_090626277.1, WP_090628195.1, WP_090628129.1